Gluconeogenesis in Aliiroseovarius sediminilitoris

Class: Carbohydrate biosynthesis. Proteins placed by automatic annotation (unreviewed entries).

Member: glucose-6-phosphate isomerase (EC 5.3.1.9). Genes: pgi (SAMN05444851_1657, A0A1I0PI35)
  alpha-D-glucose 6-phosphate = beta-D-fructose 6-phosphate [RHEA:11816]
Member: triose-phosphate isomerase (EC 5.3.1.1). Genes: tpiA (SAMN05444851_2209, A0A1I0Q4I4)
  D-glyceraldehyde 3-phosphate = dihydroxyacetone phosphate [RHEA:18585]
Member: phosphoenolpyruvate carboxykinase (ATP) (EC 4.1.1.49). Genes: pckA (SAMN05444851_0538, A0A1I0N3P9)
  oxaloacetate + ATP = phosphoenolpyruvate + ADP + CO2 [RHEA:18617]
Member: pyruvate carboxylase (EC 6.4.1.1). Genes: SAMN05444851_2432 (A0A1I0QCN6)
  hydrogencarbonate + pyruvate + ATP = oxaloacetate + ADP + phosphate + H(+) [RHEA:20844]
